# Fucose and Rhamnose Degradation (SMP0407627)

Organism: [Clostridium] citroniae WAL-17108
Category: Metabolite Pathway / Metabolic
Propagated by homology from SMP0000846

## Reactions among these elements
1. α-L-rhamnopyranose => β-L-rhamnopyranose; catalysed by  L-rhamnose mutarotase
2. β-L-rhamnopyranose => keto-L-rhamnulose; catalysed by  L-rhamnose isomerase
3. keto-L-rhamnulose => L-rhamnulofuranose

## Proteins
Dihydroxy-acid dehydratase; L-rhamnose mutarotase; L-rhamnose isomerase; Rhamnulokinase; Xylulose kinase; Uncharacterized protein; ALDEHYDE DEHYDROGENASE; Lactaldehyde reductase; Pyruvate dehydrogenase

## Genes in the diagram
HMPREF9469_02150, HMPREF9469_01650, rhaA, HMPREF9469_01065, HMPREF9469_01063, HMPREF9469_00695, xylB, HMPREF9469_00704, HMPREF9469_01525, HMPREF9469_02575, HMPREF9469_01531, HMPREF9469_01624

## Compounds and other labels in the diagram
(S)-lactaldehyde; (S)-Propane-1,2-diol; Adenosine diphosphate; Adenosine triphosphate; Dihydroxyacetone phosphate; Hydrogen Ion; keto-L-rhamnulose; L-fuculose; L-fuculose 1-phosphate; L-Lactic acid; L-rhamnulofuranose; L-rhamnulose 1-phosphate; NAD; NADH; Ornithine; oxidized electron acceptor; Protein; Pyruvic acid; Reduced acceptor; Water; α-L-fucopyranose; α-L-rhamnopyranose;  β-L-fucopyranose; β-L-rhamnopyranose

## Description
In E. coli, L-fucose and L-rhamnose are metabolized through parallel pathways. The pathways converge after their corresponding aldolase reactions yielding the same products: lactaldehye. Proton symporter can facilitate the import of alpha-L-rhamnopyranose, methylpentose and beta-L-rhamnopyranose into cell for further metabolism, which allow E.coli to grow with carbon and energy. For alpha-L-rhamnopyranose, it is isomerized by a l-rhamnose mutarotase resulting in a beta-L-rhamnopyranose which is then isomerized into a keto-L-rhamnulose by a l-rhamnose isomerase. The keto-L-rhamnulose spontaneously changes into a L-rhamnulofuranose which is phosphorylated by a rhamnulokinase resulting in a L-rhamnulose 1-phosphate. This compound reacts with a rhamnulose-1-phosphate aldolase resulting in a dihydroxyacetone phosphate and a lactaldehyde. For beta-L-rhamnopyranose, it is isomerized by a L-fucose mutarotase resulting in a alpha-L-fucopyranose. This compound is then isomerized by an L-fucose isomerase resulting in a L-fuculose which in turn gets phosphorylated into an L-fuculose 1-phosphate through an L-fuculokinase. The compound L-fuculose 1-phosphate reacts with an L-fuculose phosphate aldolase through a dihydroxyacetone phosphate and a lactaldehyde. Two pathways can both be used for degrading L-lactaldehyde, which the aerobic pathway facilitates the conversion from L-lactic acid to pyruvic acid via L-lactate dehydrogenase, and the anaerobic pathway facilitates conversion from lactaldehyde to propane-1,2-diol via lactaldehyde reductase. Under aerobic conditions, L-lactaldehyde is oxidized in two steps to pyruvate, thereby channeling all the carbons from fucose or rhamnose into central metabolic pathways. Under anaerobic conditions, L-lactaldehyde is reduced to L-1,2-propanediol, which is secreted into the environment.